Pathway: Fatty acid degradation - Fusobacterium ulcerans
KEGG pathway ful00071
Organism: Fusobacterium ulcerans (Prokaryotes > Bacteria > Fusobacteriota > Fusobacterium)
Derived from the reference map by orthology, which does not show that the pathway is active here.
Class: Metabolism > Lipid metabolism

## Reactions
Hexanoyl-CoA => trans-Hex-2-enoyl-CoA. Hexanoyl-CoA + FAD <=> trans-Hex-2-enoyl-CoA + FADH2 (R04751, EC 1.3.8.1). Catalysed by butyryl-CoA dehydrogenase: C4N20_10245.
3-Oxohexanoyl-CoA <=> Butanoyl-CoA + Acetyl-CoA. Acetyl-CoA + Butanoyl-CoA <=> CoA + 3-Oxohexanoyl-CoA (R01177, EC 2.3.1.9). Catalysed by acetyl-CoA C-acetyltransferase: C4N20_16090, C4N20_11775.
Butanoyl-CoA => Crotonoyl-CoA. Butanoyl-CoA + FAD <=> FADH2 + Crotonoyl-CoA (R01175, EC 1.3.8.1). Catalysed by butyryl-CoA dehydrogenase: C4N20_10245.
Acetoacetyl-CoA <=> Acetyl-CoA. 2 Acetyl-CoA <=> CoA + Acetoacetyl-CoA (R00238, EC 2.3.1.9). Catalysed by acetyl-CoA C-acetyltransferase: C4N20_16090, C4N20_11775.
Hexadecanoic acid <=> Palmitoyl-CoA. ATP + Hexadecanoic acid + CoA <=> AMP + Palmitoyl-CoA + Diphosphate (R01280, EC 6.2.1.3). Catalysed by long-chain-fatty-acid---CoA ligase: C4N20_00855, C4N20_00865.
Acyl-carrier protein + Long-chain fatty acid <=> Long-chain acyl-[acyl-carrier protein]. ATP + Long-chain fatty acid + Acyl-carrier protein <=> AMP + Diphosphate + Long-chain acyl-[acyl-carrier protein] (R01406, EC 6.2.1.20). Catalysed by acyl-[acyl-carrier-protein]-phospholipid O-acyltransferase / long-chain-fatty-acid--[acyl-carrier-protein] ligase: C4N20_15300.

## Modules complete in this genome
beta-Oxidation, acyl-CoA synthesis (M00086)
